Transport of nucleotide sugars

Organism: Mus musculus
Source: Reactome R-MMU-727802

Inferred computationally, by protein orthology, from the curated human pathway; names of forms and residue numbers follow that pathway's proteins.

References, PMID: 19164095, 12759756, 16981043

Parent pathway: Transport of vitamins, nucleosides, and related molecules

Steps (the source gives no order):

Step 1: SLC35C1 transports GDP-Fuc from cytosol to Golgi lumen
Reaction: GMP [Golgi lumen] + GDP-Fuc [cytosol] → GDP-Fuc [Golgi lumen] + GMP [cytosol]
Catalysed by: Slc35c1 [Golgi membrane], GDP-fucose transmembrane transporter activity
Where:
  GMP = guanosine 5'-monophosphate(2-)
  GDP-Fuc = GDP-beta-L-fucose(2-)
References, PMID: 11326280, 27738779
Follows, from another pathway: GFUS dimer reduces GDP-KDGal to GDP-Fuc (in GDP-fucose biosynthesis); FPGT transfers guanylyl group from GTP to Fuc1P to form GDP-Fuc (in GDP-fucose biosynthesis)
Leads on, in another pathway, to: FUT8 transfers fucosyl group from GDP-Fuc to GlcNAc of NGP (in Reactions specific to the complex N-glycan synthesis pathway)

Step 2: SLC35B2,3 exchange cytosolic PAPS with Golgi PAP
Reaction: PAPS [cytosol] + PAP [Golgi lumen] → PAP [cytosol] + PAPS [Golgi lumen]
Catalysed by: PAPST1,2 [Golgi membrane], 3'-phosphoadenosine 5'-phosphosulfate transmembrane transporter activity
Where:
  PAPS = 3'-phosphonato-5'-adenylyl sulfate(4-)
  PAP = adenosine 3',5'-bismonophosphate(4-)
  PAPST1,2 = any of Slc35b2, Slc35b3
References, PMID: 8619989, 12716889, 16492677, 35325049
Follows, from another pathway: adenylyl sulfate (APS) + ATP => PAPS + ADP (in Transport and metabolism of PAPS)
Leads on, in another pathway, to: HS3ST2-6 sulfate GlcN at C3 in heparan sulfate (in HS-GAG biosynthesis); CHST11,12,13,9 transfer sulfate to (4-)GalNAc (in CS-GAG biosynthesis); Dermatan sulfate can be further sulfated on position 2 of iduronate (in DS-GAG biosynthesis); Sulfation of GlcNAc residues on Keratan-PG forms KSPG (in Keratan sulfate biosynthesis); CHST14 transfers SO4(2-) to GalNAc in dermatan or DS (in DS-GAG biosynthesis); HS2ST1 trimer sulfates IdoA at C2 in heparan sulfate (in HS-GAG biosynthesis); CHST15 transfers sulfate to (6-)GalNAc-4-sulfate (in CS-GAG biosynthesis); CHST15 transfers sulfate to (6-)GalNAc-4-sulfate (in DS-GAG biosynthesis); HS3ST1 sulfates GlcN at C3 in heparan sulfate (in HS-GAG biosynthesis); TPST1,2 transfer SO4(2-) from PAPS to FVIII (in Gamma carboxylation, hypusinylation, hydroxylation, and arylsulfatase activation); TPST1,2 transfer SO4(2-) from PAPS to PODXL2 (in Cytosolic sulfonation of small molecules); CHST4 transfers SO4(2-) from PAPS to Core 2 mucins (in O-linked glycosylation of mucins); NDST1-4 can sulfate a glucosamine residue in heparan to form heparan sulfate (HS) (in HS-GAG biosynthesis); Chondroitin can be sulfated on position 6 of GalNAc by CHST3,7 (in CS-GAG biosynthesis); HS6STs sulfate GlcN at C6 in heparan sulfate/heparin (in HS-GAG biosynthesis); CHST1 transfers sulfate to Gal on keratan chain (in Keratan sulfate biosynthesis); CHST10 sulfates matriglycan chain (in Matriglycan biosynthesis on DAG1)

Step 3: SLC35D2 exchanges UDP-D-glucose for UMP
Reaction: UMP [Golgi lumen] + UDP-Glc [cytosol] → UDP-Glc [Golgi lumen] + UMP [cytosol]
Catalysed by: Slc35d2 [Golgi membrane], nucleotide-sugar transmembrane transporter activity
Where:
  UMP = uridine 5'-monophosphate(2-)
  UDP-Glc = UDP-alpha-D-glucose(2-)
References, PMID: 15607426, 15082721

Step 4: SLC35D1 hexamer transports UDP-GlcA, UDP-GlcNAc from cytosol to endoplasmic reticulum lumen
Reaction: UDP-GlcNAc [cytosol] + UDP-GlcA [cytosol] → UDP-GlcNAc [endoplasmic reticulum lumen] + UDP-GlcA [endoplasmic reticulum lumen]
Catalysed by: SLC35D1 hexamer [endoplasmic reticulum membrane], UDP-glucuronate transmembrane transporter activity
Where:
  UDP-GlcNAc = UDP-N-acetyl-alpha-D-glucosamine(2-)
  UDP-GlcA = UDP-alpha-D-glucuronate(3-)
  SLC35D1 hexamer = complex of 6 Slc35d1
References, PMID: 11322953
Follows, from another pathway: UDP-glucose is oxidised to UDP-glucuronate (in Formation of the active cofactor, UDP-glucuronate)
Leads on, in another pathway, to: Formation of N-glucuronides (in Glucuronidation); UGT1A4 transfers GlcA from UDP-GlcA to BIL to form BMG (in Heme degradation); UGT1A4 transfers GlcA from UDP-GlcA to BMG to form BDG (in Heme degradation); UGTs transfer GlcA from UDP-GlcA to O-centre substrates (in Glucuronidation); UGT1A1 transfers GlcA from UDP-GlcA to BIL to form BMG (in Heme degradation); UGT1A1 tetramer transfers GlcA from UDP-GlcA to BMG to form BDG (in Heme degradation)

Step 5: SLC35D2 exchanges UDP-GlcNAc for UMP
Reaction: UMP [Golgi lumen] + UDP-GlcNAc [cytosol] → UDP-GlcNAc [Golgi lumen] + UMP [cytosol]
Catalysed by: Slc35d2 [Golgi membrane], nucleotide-sugar transmembrane transporter activity
References, PMID: 15082721, 15607426
Leads on, in another pathway, to: B3GNT1,2,3,4,7 add GlcNAc to form Keratan-PG (in Keratan sulfate biosynthesis); EXTL3 dimer transfers GlcNAc to the GAG linker (in HS-GAG biosynthesis); EXT1:EXT2 transfers GlcNAc to the heparan chain (in HS-GAG biosynthesis)

Step 6: SLC35B4 mediates the transport of UDP-N-acetylglucosamine into the Golgi lumen
Reaction: UDP-GlcNAc [cytosol] → UDP-GlcNAc [Golgi lumen]
Catalysed by: Slc35b4 [Golgi membrane], UDP-N-acetylglucosamine transmembrane transporter activity
References, PMID: 15911612
Leads on, in another pathway, to: B3GNT1,2,3,4,7 add GlcNAc to form Keratan-PG (in Keratan sulfate biosynthesis); EXTL3 dimer transfers GlcNAc to the GAG linker (in HS-GAG biosynthesis); EXT1:EXT2 transfers GlcNAc to the heparan chain (in HS-GAG biosynthesis)

Step 7: SLC35A2 exchanges UDP-Gal, UDP-GalNAc for UMP
Reaction: UMP [Golgi lumen] + UDP-Gal, UDP-GalNAc [cytosol] → UDP-Gal, UDP-GalNAc [Golgi lumen] + UMP [cytosol]
Catalysed by: Slc35a2 [Golgi membrane], UDP-galactose transmembrane transporter activity
Where:
  UDP-Gal, UDP-GalNAc = any of UDP-Gal, UDP-GalNAc
  UDP-Gal = UDP-alpha-D-galactose(2-)
  UDP-GalNAc = UDP-N-acetyl-D-galactosamine(2-)
References, PMID: 11784306, 8889805
Leads on, in another pathway, to: B4GALTs transfer Gal to a branch of keratan (in Keratan sulfate biosynthesis); GalNAc is added to chondroitin (in CS-GAG biosynthesis); B3GALT6 transfers Gal to the tetrasaccharide linker (in Glycosaminoglycan-protein linkage region biosynthesis); CSGALNACTs transfer GalNAc to CS linker glycan (in CS-GAG biosynthesis); B4GALTs transfer Gal to the N-glycan precursor (in Keratan sulfate biosynthesis); Glc + UDP-Gal => Lac + UDP (in Lactose synthesis); Galactose is the second sugar added in the tetrasaccharide linker (in Glycosaminoglycan-protein linkage region biosynthesis); B4GALTs transfer Gal to the keratan chain (in Keratan sulfate biosynthesis)

Step 8: SLC35A1 exchanges CMP-Neu5Ac for CMP
Reaction: CMP-Neu5Ac [cytosol] + CMP [Golgi lumen] → CMP [cytosol] + CMP-Neu5Ac [Golgi lumen]
Catalysed by: Slc35a1 [Golgi membrane], CMP-N-acetylneuraminate transmembrane transporter activity
Where:
  CMP-Neu5Ac = CMP-N-acetyl-beta-neuraminate(2-)
  CMP = cytidine 5'-monophosphate(2-)
References, PMID: 15576474, 9010752
Leads on, in another pathway, to: ST8SIA1-6 transfer Neu5Ac to terminal Neu5Ac residues (in Sialic acid metabolism); ST3GAL5 transfers NeuNAc to ceramides (in Glycosphingolipid biosynthesis); ST6GAL1,2 transfer Neu5Ac to terminal Gal (alpha-2,6 link) (in Sialic acid metabolism); ST6GALNAC1-6 transfer Neu5Ac to terminal GalNAc (alpha-2,6 link) (in Sialic acid metabolism); ST3GAL1-6 transfer Neu5Ac to terminal Gal (alpha-2,3 link) (in Sialic acid metabolism)

Step 9: SLC35D2 mediates the antiport of GDP-mannose in exchange for GMP
Reaction: GMP [Golgi lumen] + GDP-Man [cytosol] → GMP [cytosol] + GDP-Man [Golgi lumen]
Catalysed by: Slc35d2 [Golgi membrane], nucleotide-sugar transmembrane transporter activity
Where:
  GDP-Man = GDP-alpha-D-mannose(2-)
References, PMID: 15082721, 15607426

Step 10: SLC35B4 mediates the transport of UDP-xylose into the Golgi lumen
Reaction: UDP-Xyl [cytosol] → UDP-Xyl [Golgi lumen]
Catalysed by: Slc35b4 [Golgi membrane], UDP-xylose transmembrane transporter activity
Where:
  UDP-Xyl = UDP-alpha-D-xylose(2-)
References, PMID: 15911612
Leads on, in another pathway, to: XYLTs transfer Xyl to core protein (in Glycosaminoglycan-protein linkage region biosynthesis)

Step 11: SLC35A3 exchanges UDP-GlcNAc for UMP
Reaction: UMP [Golgi lumen] + UDP-GlcNAc [cytosol] → UDP-GlcNAc [Golgi lumen] + UMP [cytosol]
Catalysed by: Slc35a3 [Golgi membrane], UDP-N-acetylglucosamine transmembrane transporter activity
References, PMID: 10393322
Leads on, in another pathway, to: B3GNT1,2,3,4,7 add GlcNAc to form Keratan-PG (in Keratan sulfate biosynthesis); EXTL3 dimer transfers GlcNAc to the GAG linker (in HS-GAG biosynthesis); EXT1:EXT2 transfers GlcNAc to the heparan chain (in HS-GAG biosynthesis)

Members (9): Slc35a1, Slc35a2, Slc35a3, Slc35b2, Slc35b3, Slc35b4, Slc35c1, Slc35d1, Slc35d2